AMP biosynthesis via salvage pathway in Eubacterium ventriosum

Class: Purine metabolism. Proteins placed by automatic annotation (unreviewed entries).

Sub-pathway: AMP from ADP
Step 1 of 1: adenylate kinase (EC 2.7.4.3). Genes: adk (DW944_04365, A0A413RAP1)
  AMP + ATP = 2 ADP [RHEA:12973]

Sub-pathway: AMP from adenine
Step 1 of 1: adenine phosphoribosyltransferase (EC 2.4.2.7). Genes: apt (DW944_03285, A0A413S6M2)
  AMP + diphosphate = 5-phospho-alpha-D-ribose 1-diphosphate + adenine [RHEA:16609]
